A KEGG organism pathway
Organism: Alkalimarinus sediminis (Prokaryotes > Bacteria > other Gammaproteobacteria > Alkalimarinus)
Derived from the reference map by orthology, which does not show that the pathway is active here.

[Reaction sequence 1]
Step 1: L-Glutamate => L-Glutamyl 5-phosphate. ATP + L-Glutamate <=> ADP + L-Glutamyl 5-phosphate (R00239, EC 2.7.2.11). Catalysed by glutamate 5-kinase: proB (NNL22_12795).
Step 2: L-Glutamyl 5-phosphate => L-Glutamate 5-semialdehyde. L-Glutamate 5-semialdehyde + Orthophosphate + NADP+ <=> L-Glutamyl 5-phosphate + NADPH + H+ (R03313, EC 1.2.1.41). Catalysed by glutamate-5-semialdehyde dehydrogenase: NNL22_12295.
Step 3: L-Glutamate 5-semialdehyde <=> (S)-1-Pyrroline-5-carboxylate. L-Glutamate 5-semialdehyde <=> (S)-1-Pyrroline-5-carboxylate + H2O (R03314). Non-enzymatic.
Step 4: (S)-1-Pyrroline-5-carboxylate <=> L-Proline. L-Proline + NADP+ <=> (S)-1-Pyrroline-5-carboxylate + NADPH + H+ (R01251, EC 1.5.1.2). Catalysed by pyrroline-5-carboxylate reductase: proC (NNL22_01415).

[Reaction sequence 2 (genes listed for only part of it)]
Step 1: L-Arginine => Agmatine. L-Arginine <=> Agmatine + CO2 (R00566, EC 4.1.1.19). Catalysed by arginine decarboxylase: speA (NNL22_01310).
Step 2: Agmatine => Putrescine. Reaction R01157. No gene is listed for this step.
Step 3: New starting compound: S-Adenosyl-L-methionine => S-Adenosylmethioninamine. S-Adenosyl-L-methionine + H+ <=> S-Adenosylmethioninamine + CO2 (R00178, EC 4.1.1.50). Catalysed by S-adenosylmethionine decarboxylase: speD (NNL22_13390).
Step 4: S-Adenosylmethioninamine + Putrescine => Spermidine. S-Adenosylmethioninamine + Putrescine <=> 5'-Methylthioadenosine + Spermidine (R01920, EC 2.5.1.16). Catalysed by spermidine synthase: speE (NNL22_01315).

[Reaction sequence 3 (genes listed for only part of it)]
Step 1: L-Arginine => N2-Succinyl-L-arginine. Succinyl-CoA + L-Arginine <=> CoA + N2-Succinyl-L-arginine (R00832, EC 2.3.1.109). Catalysed by arginine N-succinyltransferase: astA (NNL22_08270), astA (NNL22_13720), aruF (NNL22_13725).
Step 2: N2-Succinyl-L-arginine => N2-Succinyl-L-ornithine. N2-Succinyl-L-arginine + 2 H2O <=> N2-Succinyl-L-ornithine + CO2 + 2 Ammonia (R04189, EC 3.5.3.23). Catalysed by succinylarginine dihydrolase: astB (NNL22_13710).
Step 3: N2-Succinyl-L-ornithine => N-Succinyl-L-glutamate 5-semialdehyde. Reaction R04217. No gene is listed for this step.
Step 4: N-Succinyl-L-glutamate 5-semialdehyde => N-Succinyl-L-glutamate. N-Succinyl-L-glutamate 5-semialdehyde + NAD+ + H2O <=> N-Succinyl-L-glutamate + NADH + H+ (R05049, EC 1.2.1.71). Catalysed by succinylglutamic semialdehyde dehydrogenase: astD (NNL22_13715).
Step 5: N-Succinyl-L-glutamate => L-Glutamate. Reaction R00411. No gene is listed for this step.

[Further reactions]
- (S)-1-Pyrroline-5-carboxylate <=> L-Proline. L-Proline + NAD+ <=> (S)-1-Pyrroline-5-carboxylate + NADH + H+ (R01248, EC 1.5.1.2). Catalysed by pyrroline-5-carboxylate reductase: proC.
- 4-Guanidinobutanamide => 4-Guanidinobutanoate. 4-Guanidinobutanamide + H2O <=> 4-Guanidinobutanoate + Ammonia (R03180, EC 3.5.1.4). Catalysed by amidase: NNL22_00585.
- N-Carbamoylputrescine => Putrescine. N-Carbamoylputrescine + H2O <=> Putrescine + CO2 + Ammonia (R01152, EC 3.5.1.53). Catalysed by N-carbamoylputrescine amidase: NNL22_05990.
- Creatinine => N-Methylhydantoin. Creatinine + H2O <=> N-Methylhydantoin + Ammonia (R02922, EC 3.5.4.21). Catalysed by cytosine/creatinine deaminase: NNL22_08620.
- N-Methylhydantoin <=> N-Carbamoylsarcosine. ATP + N-Methylhydantoin + 2 H2O <=> ADP + Orthophosphate + N-Carbamoylsarcosine (R03187, EC 3.5.2.14). Catalysed by N-methylhydantoinase A: NNL22_16310; N-methylhydantoinase B: NNL22_10825.
- L-1-Pyrroline-3-hydroxy-5-carboxylate => Hydroxyproline. Hydroxyproline + NAD+ <=> L-1-Pyrroline-3-hydroxy-5-carboxylate + NADH + H+ (R03291, EC 1.5.1.2). Catalysed by pyrroline-5-carboxylate reductase: proC.
- L-1-Pyrroline-3-hydroxy-5-carboxylate => Hydroxyproline. Hydroxyproline + NADP+ <=> L-1-Pyrroline-3-hydroxy-5-carboxylate + NADPH + H+ (R03293, EC 1.5.1.2). Catalysed by pyrroline-5-carboxylate reductase: proC.
- L-erythro-4-Hydroxyglutamate => (4R)-4-Hydroxy-2-oxoglutarate. L-erythro-4-Hydroxyglutamate + 2-Oxoglutarate <=> (4R)-4-Hydroxy-2-oxoglutarate + L-Glutamate (R05052, EC 2.6.1.1). Catalysed by aspartate aminotransferase: NNL22_08795.
- L-erythro-4-Hydroxyglutamate => (4R)-4-Hydroxy-2-oxoglutarate. D-Aspartate + (4R)-4-Hydroxy-2-oxoglutarate <=> Oxaloacetate + L-erythro-4-Hydroxyglutamate (R05053, EC 2.6.1.21). Catalysed by D-alanine transaminase: NNL22_12250.
- Peptide => L-Proline. Peptide + H2O <=> L-Proline + Peptide (R00135, EC 3.4.11.5). Catalysed by proline iminopeptidase: pip (NNL22_02315).

This pathway is Arginine and proline metabolism - Alkalimarinus sediminis.
KEGG pathway asem00330
Class: Metabolism > Amino acid metabolism

[Modules complete in this genome]
- Proline biosynthesis, glutamate => proline (M00015)
